# Bacterial chemotaxis - Candidatus Solibacter usitatus
KEGG pathway sus02030
Organism: Candidatus Solibacter usitatus (Prokaryotes > Bacteria > Acidobacteriota > Solibacter)
Derived from the reference map by orthology, which does not show that the pathway is active here.
Class: Cellular Processes > Cell motility

Chemotaxis is the process by which cells sense chemical gradients in their environment and then move towards more favorable conditions. In chemotaxis, events at the receptors control autophosphorylation of the CheA histidine kinase, and the phosphohistidine is the substrate for the response regulator CheY, which catalyzes the transfer of the phosphoryl group to a conserved aspartate. The resulting CheY-P can interact with the switch mechanism in the motor. This interaction causes a change in behavior, such as in direction or speed of rotation of flagella.

## Interactions and regulation (reference wiring, genes placed by orthology)
Key: -> activation, -| inhibition, => induced expression, =| repressed expression, --- binding, -+- dissociation, ..> indirect effect, -/- lost interaction, ... state change.
Acid_5369 [cheA] -> Acid_5366 [cheY] group (Acid_5366 [cheY], Acid_5372 [cheY], Acid_6048 [cheY], Acid_6695 [cheY]); Acid_5374 [cheB]/Acid_5070 [cheBR] (phosphorylation)
Acid_5374 [cheB]/Acid_5070 [cheBR] -> Acid_1069 [mcp] group (Acid_1069 [mcp], Acid_2138 [mcp], Acid_3416 [mcp], Acid_5742 [mcp]) (demethylation, inhibition)
Acid_1069 [mcp] group -> the complex of Acid_5368 [cheW] + Acid_5369 [cheA]
Acid_5366 [cheY] group ..> the complex of Acid_7459 [fliN]/Acid_7468 [fliN] + Acid_5365 [fliM] + Acid_0341 [fliG]
the complex of Acid_7459 [fliN]/Acid_7468 [fliN] + Acid_5365 [fliM] + Acid_0341 [fliG] ..> the complex of Acid_0332 [motA]/Acid_1251 [motA]/Acid_5888 [motA] + Acid_0331 [motB]/Acid_1252 [motB]/Acid_5889 [motB]
Acid_5371 [cheD] -> Acid_1069 [mcp] group
Acid_5370 [cheR]/Acid_5070 [cheBR] -> Acid_1069 [mcp] group (methylation, inhibition)
Acid_5367 [cheX] -| Acid_5366 [cheY] group (dephosphorylation)
Acid_7459 [fliN]/Acid_7468 [fliN] -| Acid_5366 [cheY] group (dephosphorylation)
D-Ribose -> Acid_5935 [rbsB]/Acid_6178 [rbsB]

## Genes
Acid_1069: methyl-accepting chemotaxis sensory transducer [K03406]
Acid_2138: methyl-accepting chemotaxis sensory transducer [K03406]
Acid_3416: methyl-accepting chemotaxis sensory transducer [K03406]
Acid_5742: methyl-accepting chemotaxis sensory transducer [K03406]
Acid_5935: periplasmic binding protein/LacI transcriptional regulator [K10439]
Acid_6178: periplasmic binding protein/LacI transcriptional regulator [K10439]
Acid_5369: CheA signal transduction histidine kinase [K03407; EC 2.7.13.3]
Acid_5368: CheW protein [K03408]
Acid_5366: response regulator receiver protein [K03413]
Acid_5372: response regulator receiver protein [K03413]
Acid_6048: response regulator receiver protein [K03413]
Acid_6695: response regulator receiver protein [K03413]
Acid_5367: putative chemotaxis protein CheX [K03409]
Acid_5374: response regulator receiver modulated CheB methylesterase [K03412; EC 3.1.1.61, 3.5.1.44]
Acid_5070: signal transduction histidine kinase with CheB and CheR activity [K13924; EC 2.1.1.80, 3.1.1.61]
Acid_5371: CheD, stimulates methylation of MCP proteins [K03411; EC 3.5.1.44]
Acid_5370: MCP methyltransferase, CheR-type [K00575; EC 2.1.1.80]
Acid_0341: flagellar motor switch protein FliG [K02410]
Acid_5365: flagellar motor switch protein FliM [K02416]
Acid_7459: surface presentation of antigens (SPOA) protein [K02417]
Acid_7468: flagellar motor switch protein FliN [K02417]
Acid_0332: MotA/TolQ/ExbB proton channel [K02556]
Acid_1251: chemotaxis protein [K02556]
Acid_5888: chemotaxis protein [K02556]
Acid_0331: OmpA/MotB domain protein [K02557]
Acid_1252: OmpA/MotB domain protein [K02557]
Acid_5889: OmpA/MotB domain protein [K02557]

## Compounds on the reference map, across all species
L-Aspartate; Dipeptide; D-Ribose; D-Galactose; Maltose; Serine

## Related pathways
Flagellar assembly
